Carbohydrate-active enzymes of one genome, by CAZy family (locus or protein name [GenBank protein]).
Glycoside Hydrolases (GH) in 95 proteins; GlycosylTransferases (GT) in 51 proteins; Polysaccharide Lyases (PL) in 7 proteins; Carbohydrate Esterases (CE) in 6 proteins; Auxiliary Activitys (AA) in 1 proteins; Carbohydrate-Binding Modules (CBM) in 23 proteins

GH1
  PHA56_04745 [WCA37365.1]
  PHA56_05705 [WCA37546.1]
  PHA56_07295 [WCA37830.1]
  PHA56_04030 (BglA) [WCA37241.1]
  PHA56_08800 (AscB) [WCA38105.1]
  PHA56_05790 [WCA37563.1]
  PHA56_12445 [WCA38747.1]
  PHA56_21010 [WCA35195.1]
  PHA56_19135 [WCA34857.1]
GH2
  PHA56_03195 (EbgA) [WCA37085.1]
  PHA56_30420 (LacZ) [WCA39865.1]
  PHA56_13365 [WCA38909.1]
GH3
  PHA56_10900 [WCA38479.1]
  PHA56_08840 (BglX) [WCA38113.1]
  PHA56_17175 (NagZ) [WCA34504.1]
  PHA56_16420 [WCA34362.1]
GH4
  PHA56_00100 [WCA36510.1]
  PHA56_09655 [WCA38264.1]
  PHA56_00490 [WCA36581.1]
  PHA56_16575 [WCA34392.1]
  PHA56_18085 [WCA34669.1]
  PHA56_25275 [WCA35976.1]
GH5+CBM35
  PHA56_05700 [WCA39127.1]
GH8
  PHA56_01145 [WCA36704.1]
  PHA56_01210 (BcsZ) [WCA36716.1]
GH13
  PHA56_14295 (TreY) [WCA39081.1]
  PHA56_09960 (AmyA) [WCA38313.1]
  PHA56_00925 [WCA36664.1]
  PHA56_12185 [WCA38702.1]
  PHA56_25265 (TreC) [WCA35974.1]
GH18
  PHA56_16785 [WCA34434.1]
GH18+CBM5
  PHA56_24105 [WCA35762.1]
  PHA56_20410 [WCA35083.1]
GH19+CBM73
  PHA56_22845 [WCA35523.1]
GH23
  PHA56_06840 (MltF) [WCA37744.1]
  PHA56_10880 (EmtA) [WCA38475.1]
  PHA56_26190 [WCA36150.1]
  PHA56_03725 (MltC) [WCA39102.1]
  PHA56_24255 (SltY) [WCA35790.1]
GH23+CBM50+CBM50
  PHA56_22705 (MltD) [WCA35503.1]
GH24
  PHA56_32045 [WCA40095.1]
  PHA56_01275 [WCA36728.1]
  PHA56_10770 [WCA38454.1]
GH28
  PHA56_07275 [WCA37826.1]
  PHA56_21105 [WCA35213.1]
  PHA56_22110 [WCA35400.1]
GH31
  PHA56_00440 (YicI) [WCA36571.1]
  PHA56_19105 [WCA34851.1]
GH32
  PHA56_27500 [WCA36374.1]
  PHA56_04650 [WCA37350.1]
  PHA56_20985 [WCA35190.1]
GH32+CBM38+GH32
  PHA56_20790 [WCA35154.1]
GH36
  PHA56_02915 [WCA37033.1]
  PHA56_27600 [WCA36394.1]
GH37
  PHA56_01285 [WCA36730.1]
  PHA56_10885 [WCA38476.1]
GH42
  PHA56_25465 [WCA36013.1]
  PHA56_21430 [WCA35272.1]
GH43
  PHA56_23580 [WCA35660.1]
GH43+CBM91
  PHA56_03105 [WCA37068.1]
  PHA56_27720 [WCA36418.1]
  PHA56_15865 [WCA34259.1]
GH51
  PHA56_31185 (fragment) [WCA39974.1]
GH53
  PHA56_21435 [WCA35273.1]
GH63
  PHA56_03170 (YgjK) [WCA37080.1]
GH77
  PHA56_01765 (MalQ) [WCA36819.1]
GH78
  PHA56_14795 [WCA34063.1]
GH88
  PHA56_27695 [WCA36413.1]
  PHA56_18190 [WCA34689.1]
GH91
  PHA56_27495 [WCA36373.1]
GH102
  PHA56_05095 (MltA) [WCA37432.1]
GH103
  PHA56_05875 (MltB) [WCA37580.1]
GH105
  PHA56_07265 [WCA37825.1]
  PHA56_10125 [WCA38338.1]
GH108
  PHA56_13080 [WCA38861.1]
  PHA56_23165 [WCA35584.1]
  PHA56_15640 [WCA34217.1]
  PHA56_24115 [WCA35764.1]
GH127
  PHA56_00855 [WCA36651.1]
GH186
  PHA56_17395 (MdoG) [WCA34544.1]
  PHA56_15095 [WCA34119.1]
GHnc
  PHA56_00930 [WCA36665.1]
  PHA56_31635 [WCA40025.1]
  PHA56_31390 [WCA39906.1]
  PHA56_30790 [WCA39766.1]
  PHA56_16280 [WCA34336.1]
  PHA56_17225 (YceG) [WCA34513.1]
GT2
  PHA56_06380 (fragment) [WCA37664.1]
  PHA56_09335 [WCA38205.1]
  PHA56_01195 (BcsA) [WCA36713.1]
  PHA56_09345 [WCA38207.1]
  PHA56_01125 (BcsA) [WCA36701.1]
  PHA56_01460 (ArnC) [WCA36761.1]
  PHA56_00675 [WCA36617.1]
  PHA56_09885 [WCA38299.1]
  PHA56_06370 (fragment) [WCA37662.1]
  PHA56_00740 [WCA36630.1]
  PHA56_00665 [WCA36615.1]
  PHA56_22555 [WCA35475.1]
  PHA56_17390 (MdoH) [WCA34543.1]
GT4
  PHA56_09340 [WCA38206.1]
  PHA56_09265 [WCA38192.1]
  PHA56_09260 [WCA38191.1]
  PHA56_00685 [WCA36619.1]
  PHA56_00680 [WCA36618.1]
  PHA56_18265 [WCA34701.1]
  PHA56_22565 [WCA35477.1]
  PHA56_22560 [WCA35476.1]
GT4+GT2
  PHA56_25915 [WCA36096.1]
GT5
  PHA56_01725 (GlgA) [WCA36811.1]
GT9
  PHA56_00700 [WCA36622.1]
  PHA56_16835 [WCA39260.1]
  PHA56_00690 (RfaQ) [WCA36620.1]
  PHA56_00715 (RfaC) [WCA36625.1]
  PHA56_00720 (RfaF) [WCA36626.1]
GT19
  PHA56_22865 (LpxB) [WCA35527.1]
GT20
  PHA56_10105 (OtsA) [WCA38334.1]
GT26
  PHA56_27020 (RffM) [WCA36291.1]
GT28
  PHA56_23680 (MurG) [WCA35680.1]
GT30
  PHA56_00670 (WaaA) [WCA36616.1]
GT35
  PHA56_01760 (MalP) [WCA36818.1]
  PHA56_01730 (GlgP) [WCA36812.1]
GT51
  PHA56_02605 (MtgA) [WCA36974.1]
  PHA56_07005 (PbpC) [WCA37776.1]
  PHA56_01800 (MrcA) [WCA36825.1]
  PHA56_23030 (MrcB) [WCA35559.1]
GT56
  PHA56_27030 [WCA36293.1]
GT73
  PHA56_00710 [WCA36624.1]
GT83
  PHA56_01475 (ArnT) [WCA36764.1]
GT84+GH189+GH94
  PHA56_06350 [WCA37659.1]
GT111+GT8
  PHA56_09325 [WCA38203.1]
GT119
  PHA56_20125 (MrdB) [WCA35032.1]
  PHA56_23685 (FtsW) [WCA35681.1]
GT120
  PHA56_27025 (WzyE) [WCA36292.1]
GTnc
  PHA56_09245 (fragment) [WCA38188.1]
  PHA56_09270 [WCA38193.1]
PL2
  PHA56_17720 [WCA34606.1]
PL9
  PHA56_27995 [WCA36469.1]
PL17
  PHA56_10500 [WCA38413.1]
PL22
  PHA56_04660 [WCA37352.1]
  PHA56_04625 [WCA37345.1]
PL38
  PHA56_10505 [WCA38414.1]
  PHA56_10530 [WCA39181.1]
CE4
  PHA56_17780 (PuuE) [WCA34616.1]
CE8
  PHA56_19435 [WCA34914.1]
  PHA56_14955 [WCA34093.1]
CE9
  PHA56_02930 (NagA) [WCA37036.1]
  PHA56_19965 (NagA) [WCA35008.1]
CE11
  PHA56_23650 (LpxC) [WCA35674.1]
AA10+CBM73
  PHA56_25240 (GbpA) [WCA35969.1]
CBM13
  PHA56_24665 (fragment) [WCA35864.1]
CBM34+GH13
  PHA56_21875 (MalZ) [WCA39315.1]
CBM41+CBM48+GH13
  PHA56_23045 (PulA) [WCA35562.1]
CBM48+GH13
  PHA56_01710 (GlgB) [WCA36808.1]
  PHA56_01715 (GlgX) [WCA36809.1]
  PHA56_14290 (GlgX) [WCA39080.1]
  PHA56_14300 (TreZ) [WCA33972.1]
CBM50
  PHA56_10215 (MepM) [WCA38356.1]
  PHA56_05405 (NlpD) [WCA39122.1]
  PHA56_08465 [WCA38044.1]
  PHA56_14095 (LysM) [WCA39047.1]
  PHA56_04155 (ActS) [WCA37264.1]

Name of this entry: Klebsiella michiganensis 2563.